# Aliarcobacter butzleri RM4018

Carbohydrate-active enzymes of this genome, by CAZy family (locus or protein name [GenBank protein]).
Taxonomy ID: 367737
Lineage: cellular organisms; Bacteria; Pseudomonadati; Campylobacterota; Epsilonproteobacteria; Campylobacterales; Arcobacteraceae; Aliarcobacter; Aliarcobacter butzleri
Glycoside Hydrolases (GH) in 8 proteins; GlycosylTransferases (GT) in 23 proteins; Carbohydrate Esterases (CE) in 1 proteins; Carbohydrate-Binding Modules (CBM) in 1 proteins

GH3 (1): Abu_1035 [ABV67295.1]
GH17 (1): Abu_1758 [ABV68004.1]
GH17+GT2 (1): Abu_1451 [ABV67706.1]
GH23 (1): Abu_1216 [ABV67476.1]
GH23+CBM50 (1): Abu_0975 [ABV67235.1]
GH24 (1): Abu_1520 [ABV67774.1]
GH102 (1): Abu_2194 [ABV68408.1]
GH108 (1): Abu_1684 [ABV67931.1]
GT2 (3): Abu_0693 [ABV66958.1]; Abu_1809 [ABV68049.1]; Abu_1811 [ABV68051.1]
GT4 (8): Abu_0677 [ABV66942.1]; Abu_0679 [ABV66944.1]; Abu_0687 [ABV66952.1]; Abu_0691 [ABV66956.1]; Abu_1808 [ABV68048.1]; Abu_1810 [ABV68050.1]; Abu_1813 [ABV68053.1]; Abu_1794 (fragment) [ABV68034.1]
GT9 (3): Abu_1800 [ABV68040.1]; Abu_1802 [ABV68042.1]; Abu_1822 [ABV68062.1]
GT19 (1): Abu_2217 [ABV68430.1]
GT28 (1): Abu_1909 [ABV68137.1]
GT30 (1): Abu_1976 [ABV68198.1]
GT51 (1): Abu_1902 [ABV68130.1]
GT119 (2): Abu_1004 (MrdB) [ABV67264.1]; Abu_1910 (PbpB) [ABV68138.1]
GT121 (1): Abu_1814 [ABV68054.1]
GTnc (1): Abu_2247 [ABV68460.1]
CE11 (1): Abu_2039 [ABV68256.1]